LPS O-antigen biosynthesis in Marinobacter profundi

Class: Bacterial outer membrane biogenesis. Proteins placed by automatic annotation (unreviewed entries).

Member: dTDP-4-dehydrorhamnose reductase (EC 1.1.1.133). Genes: CLH61_11530 (A0A2G1UKS0)
  dTDP-beta-L-rhamnose + NADP(+) = dTDP-4-dehydro-beta-L-rhamnose + NADPH + H(+) [RHEA:21796]
Member: UDP-N-acetylglucosamine--undecaprenyl-phosphate N-acetylglucosaminephosphotransferase (EC 2.7.8.33). Genes: wecA (CLH61_17945, A0A2G1UGA2)
  di-trans,octa-cis-undecaprenyl phosphate + UDP-N-acetyl-alpha-D-glucosamine = N-acetyl-alpha-D-glucosaminyl-di-trans,octa-cis-undecaprenyl diphosphate + UMP [RHEA:28090]
